Pathway: O-Antigen nucleotide sugar biosynthesis - Aminobacter aminovorans
KEGG pathway aak00541
Organism: Aminobacter aminovorans (Prokaryotes > Bacteria > Alphaproteobacteria > Aminobacter)
Derived from the reference map by orthology, which does not show that the pathway is active here.
Class: Metabolism > Glycan biosynthesis and metabolism

dTDP-L-Rha biosynthesis, Glc-1P => dTDP-L-Rha (module M00793, complete in this genome):
1. D-Glucose 1-phosphate => dTDP-glucose. dTTP + D-Glucose 1-phosphate <=> Diphosphate + dTDP-glucose (R02328, EC 2.7.7.24). Catalysed by glucose-1-phosphate thymidylyltransferase: AA2016_1288.
2. dTDP-glucose => dTDP-4-oxo-6-deoxy-D-glucose. dTDP-glucose <=> dTDP-4-oxo-6-deoxy-D-glucose + H2O (R06513, EC 4.2.1.46). Catalysed by dTDP-glucose 4,6-dehydratase: AA2016_1290.
3. dTDP-4-oxo-6-deoxy-D-glucose <=> dTDP-4-dehydro-beta-L-rhamnose (R06514, EC 5.1.3.13). Catalysed by dTDP-4-dehydrorhamnose 3,5-epimerase: AA2016_0549, AA2016_1289.
4. dTDP-4-dehydro-beta-L-rhamnose => dTDP-L-rhamnose. dTDP-L-rhamnose + NADP+ <=> dTDP-4-dehydro-beta-L-rhamnose + NADPH + H+ (R02777, EC 1.1.1.133). Catalysed by dTDP-4-dehydrorhamnose reductase: AA2016_1291.

GDP-L-Fuc biosynthesis, GDP-Man => GDP-L-Fuc (module M01016, complete in this genome):
1. GDP-mannose => GDP-4-dehydro-6-deoxy-D-mannose. GDP-mannose <=> GDP-4-dehydro-6-deoxy-D-mannose + H2O (R00888, EC 4.2.1.47). Catalysed by GDPmannose 4,6-dehydratase: AA2016_1628.
2. GDP-4-dehydro-6-deoxy-D-mannose => GDP-L-fucose. GDP-L-fucose + NADP+ <=> GDP-4-dehydro-6-deoxy-D-mannose + NADPH + H+ (R05692, EC 1.1.1.271). Catalysed by GDP-L-fucose synthase: AA2016_1627.

CMP-KDO biosynthesis, ribulose-5P => CMP-KDO (module M00063, partly present):
1. D-Ribulose 5-phosphate <=> D-Arabinose 5-phosphate. D-Arabinose 5-phosphate <=> D-Ribulose 5-phosphate (R01530, EC 5.3.1.13). Catalysed by arabinose-5-phosphate isomerase: AA2016_2024.
2. D-Arabinose 5-phosphate => 3-Deoxy-D-manno-octulosonate 8-phosphate. 3-Deoxy-D-manno-octulosonate 8-phosphate + Orthophosphate <=> Phosphoenolpyruvate + D-Arabinose 5-phosphate + H2O (R03254, EC 2.5.1.55). Catalysed by 2-dehydro-3-deoxyphosphooctonate aldolase (KDO 8-P synthase): AA2016_3794.
3. 3-Deoxy-D-manno-octulosonate 8-phosphate => 3-Deoxy-D-manno-octulosonate. Reaction R03350. No gene is listed for this step.
4. 3-Deoxy-D-manno-octulosonate => CMP-3-deoxy-D-manno-octulosonate. CTP + 3-Deoxy-D-manno-octulosonate <=> Diphosphate + CMP-3-deoxy-D-manno-octulosonate (R03351, EC 2.7.7.38). Catalysed by 3-deoxy-manno-octulosonate cytidylyltransferase (CMP-KDO synthetase): AA2016_5478.

Further reactions:
UDP-glucose => UDP-glucuronate. UDP-glucose + H2O + 2 NAD+ <=> UDP-glucuronate + 2 NADH + 2 H+ (R00286, EC 1.1.1.22). Catalysed by UDPglucose 6-dehydrogenase: AA2016_0823, AA2016_1051.
N-Acetyl-D-mannosamine => N-Acetyl-D-mannosamine 6-phosphate. ATP + N-Acetyl-D-mannosamine <=> ADP + N-Acetyl-D-mannosamine 6-phosphate (R02705, EC 2.7.1.60). Catalysed by N-acetylmannosamine-6-phosphate 2-epimerase / N-acetylmannosamine kinase: AA2016_5529.
CDP-4-dehydro-6-deoxy-D-glucose => CDP-4-dehydro-3,6-dideoxy-D-glucose. CDP-4-dehydro-3,6-dideoxy-D-glucose + NAD+ + H2O <=> CDP-4-dehydro-6-deoxy-D-glucose + NADH + H+ (R03391, EC 1.17.1.1). Catalysed by CDP-4-dehydro-6-deoxyglucose reductase, E3: AA2016_0317.
CDP-4-dehydro-6-deoxy-D-glucose => CDP-4-dehydro-3,6-dideoxy-D-glucose. CDP-4-dehydro-3,6-dideoxy-D-glucose + NADP+ + H2O <=> CDP-4-dehydro-6-deoxy-D-glucose + NADPH + H+ (R03392, EC 1.17.1.1). Catalysed by CDP-4-dehydro-6-deoxyglucose reductase, E3: AA2016_0317.
UDP-2-acetamido-2-deoxy-alpha-D-ribo-hex-3-uluronate => UDP-2-acetamido-3-amino-2,3-dideoxy-alpha-D-glucuronate. UDP-2-acetamido-2-deoxy-alpha-D-ribo-hex-3-uluronate + L-Glutamate <=> UDP-2-acetamido-3-amino-2,3-dideoxy-alpha-D-glucuronate + 2-Oxoglutarate (R10141, EC 2.6.1.98). Catalysed by UDP-2-acetamido-2-deoxy-ribo-hexuluronate aminotransferase: AA2016_4751.
D-Glucose 1-phosphate <=> UDP-glucose. UTP + D-Glucose 1-phosphate <=> Diphosphate + UDP-glucose (R00289, EC 2.7.7.9). Catalysed by UTP--glucose-1-phosphate uridylyltransferase: AA2016_1060, AA2016_2021.
N-Acetyl-alpha-D-glucosamine 1-phosphate => UDP-N-acetyl-alpha-D-glucosamine. UTP + N-Acetyl-alpha-D-glucosamine 1-phosphate <=> Diphosphate + UDP-N-acetyl-alpha-D-glucosamine (R00416, EC 2.7.7.23). Catalysed by bifunctional UDP-N-acetylglucosamine pyrophosphorylase / glucosamine-1-phosphate N-acetyltransferase: AA2016_3707.

Modules complete in this genome:
dTDP-L-Rha biosynthesis, Glc-1P => dTDP-L-Rha (M00793)
GDP-L-Fuc biosynthesis, GDP-Man => GDP-L-Fuc (M01016)
